One subsystem of 1755241.3 (emmamglass/ProbioticsAndWomensHealth), a genome-scale metabolic model of Anaerococcus nagyae: 6 reactions and 3 genes.
The model file names no subsystems; reactions are grouped by the subsystem or pathway that their identifiers have in BiGG, VMH, KEGG or MetaCyc, so a group may be only a fragment of its pathway.
Identifiers like apr:Apre_0428 are KEGG genes, often of other species, which seem to stand in for this genome's matching genes.

reaction | equation | compartment | EC | gene rule | PMID
Rxnbwi-11.D | Pyridoxal + ATP <-> Pyridoxal phosphate + ADP + H+ | cytosol | 2.7.1.35 | apr:Apre_0428 | -
2.7.1.35 (Plastidal) | Pyridoxol + ATP <-> Pyridoxine phosphate + ADP + H+ | cytosol | 2.7.1.-, 2.7.1.35 | apr:Apre_0428 | -
2.7.1.35 (Plastidal) | PM + ATP <-> Pyridoxamine phosphate + ADP + H+ | cytosol | 2.7.1.35 | apr:Apre_0428 | -
NAD-dependent threonine 4-phosphate dehydrogenase | 4-(Phosphonooxy)-threonine + NAD <-> 2-Amino-3-oxo-4-phosphonooxybutyrate + NADH + H+ | cytosol | 1.1.1.262 | rhj:HZY79_12550 | -
rxn05116 | H+ + 2-Amino-3-oxo-4-phosphonooxybutyrate -> 3-Amino-2-oxopropyl phosphate + CO2 | cytosol | - | rhj:HZY79_12550 | -
O-Phospho-4-hydroxy-L-threonine phospho-lyase (adding water) | H2O + 4-(Phosphonooxy)-threonine -> 4-Hydroxy-L-threonine + Phosphate | cytosol | 4.2.3.1 | ths:TES1_0052 | -

Subsystem: Vitamin B6 metabolism